Type IVB secretion/DNA transfer system in Desulfosporosinus orientis DSM 765

Genome GCF_000235605.1 (Clostridia); 1 of 7 orthologous groups present.

- DotG, Type IVB secretion/DNA transfer system protein DotG/IcmE, contains pentapeptide repeats (COG1357): DESOR_RS17330 (WP_014185883.1, 281 aa), DESOR_RS21320 (WP_014186665.1, 218 aa)
Not found in this genome: DotC (COG6034), DotD (COG6035), DotE (COG6036), DotF (COG6037), DotH (COG6038), DotN (COG6039)
